A KEGG organism pathway
Organism: Sulfurospirillum barnesii (Prokaryotes > Bacteria > Campylobacterota > Sulfurospirillum)
The steps and any description are KEGG's general ones. This genome's genes are matched to them by orthology.

[Genes]
  Sulba_0680: mismatch repair ATPase (MutS family) [K03555]
  Sulba_0549: mismatch repair ATPase (MutS family) [K07456]
  Sulba_1575: DNA mismatch repair enzyme MutH [K03573]
  Sulba_1475: DNA/RNA helicase, superfamily I [K03657; EC 5.6.2.4]
  Sulba_1701: DNA/RNA helicase, superfamily I [K03657; EC 5.6.2.4]
  Sulba_0296: Exodeoxyribonuclease VII large subunit [K03601; EC 3.1.11.6]
  Sulba_0543: Exodeoxyribonuclease VII small subunit [K03602; EC 3.1.11.6]
  Sulba_0982: DNA polymerase III epsilon subunit-like 3'-5' exonuclease [K10857; EC 3.1.11.-]
  Sulba_0064: exonuclease RecJ [K07462; EC 3.1.-.-]
  Sulba_0919: single stranded DNA-binding protein [K03111]
  Sulba_0686: DNA-directed DNA polymerase III PolC [K02337; EC 2.7.7.7]
  Sulba_0002: DNA polymerase III, beta subunit [K02338; EC 2.7.7.7]
  Sulba_0487: DNA polymerase III, subunit gamma/tau [K02343; EC 2.7.7.7]
  Sulba_0921: DNA polymerase III, delta subunit [K02340; EC 2.7.7.7]
  Sulba_1437: hypothetical protein [K02341; EC 2.7.7.7]
  Sulba_0880: DNA polymerase III epsilon subunit-like 3'-5' exonuclease [K02342; EC 2.7.7.7]
  Sulba_1672: exonuclease, DNA polymerase III, epsilon subunit family [K02342; EC 2.7.7.7]
  Sulba_1433: DNA ligase, NAD-dependent [K01972; EC 6.5.1.2]

Name of this pathway: Mismatch repair - Sulfurospirillum barnesii
KEGG pathway sba03430
Class: Genetic Information Processing > Replication and repair
